CDP-diacylglycerol biosynthesis in Calidithermus terrae

Class: Phospholipid metabolism. Proteins placed by automatic annotation (unreviewed entries).

Sub-pathway: CDP-diacylglycerol from sn-glycerol 3-phosphate
Step 3 of 3: phosphatidate cytidylyltransferase (EC 2.7.7.41). Genes: cdsA (Mterra_01458, A0A399ES29)
  a 1,2-diacyl-sn-glycero-3-phosphate + CTP + H(+) = a CDP-1,2-diacyl-sn-glycerol + diphosphate [RHEA:16229]
